A KEGG organism pathway
Organism: Roseicyclus elongatus (Prokaryotes > Bacteria > Alphaproteobacteria > Roseicyclus)
Genes are placed on KEGG's reference pathway by orthology. The organism may not use every step.

## Reaction sequence 1
(1) GTP => (8S)-3',8-Cyclo-7,8-dihydroguanosine 5'-triphosphate. GTP + S-Adenosyl-L-methionine + Reduced acceptor <=> (8S)-3',8-Cyclo-7,8-dihydroguanosine 5'-triphosphate + 5'-Deoxyadenosine + L-Methionine + Acceptor (R09394, EC 4.1.99.22). Catalysed by GTP 3',8-cyclase: roselon_02032.
(2) (8S)-3',8-Cyclo-7,8-dihydroguanosine 5'-triphosphate => Precursor Z. (8S)-3',8-Cyclo-7,8-dihydroguanosine 5'-triphosphate + H2O <=> Precursor Z + Diphosphate (R11372, EC 4.6.1.17). Catalysed by cyclic pyranopterin monophosphate synthase: roselon_03145.
(3) Precursor Z => Molybdopterin. Precursor Z + 2 Thiocarboxy-[sulfur-carrier protein] <=> Molybdopterin + 2 Sulfur-carrier protein (R09395, EC 2.8.1.12). Catalysed by molybdopterin synthase catalytic subunit: roselon_00701.
(4) Molybdopterin => Adenylated molybdopterin. ATP + Molybdopterin <=> Diphosphate + Adenylated molybdopterin (R09726, EC 2.7.7.75). Catalysed by molybdopterin adenylyltransferase: roselon_00684.
(5) Adenylated molybdopterin => Molybdoenzyme molybdenum cofactor. Adenylated molybdopterin + Molybdate <=> Molybdoenzyme molybdenum cofactor + AMP + H2O (R09735, EC 2.10.1.1). Catalysed by molybdopterin molybdotransferase: roselon_03146.

## Further reactions
  GTP => Formamidopyrimidine nucleoside triphosphate. GTP + H2O <=> Formamidopyrimidine nucleoside triphosphate (R00428, EC 3.5.4.16). Catalysed by GTP cyclohydrolase IB: roselon_03341.
  Formamidopyrimidine nucleoside triphosphate => 2,5-Diaminopyrimidine nucleoside triphosphate. Formamidopyrimidine nucleoside triphosphate + H2O <=> 2,5-Diaminopyrimidine nucleoside triphosphate + Formate (R05046, EC 3.5.4.16). Catalysed by GTP cyclohydrolase IB: roselon_03341.
  2,5-Diaminopyrimidine nucleoside triphosphate <=> 2,5-Diamino-6-(5'-triphosphoryl-3',4'-trihydroxy-2'-oxopentyl)-amino-4-oxopyrimidine (R05048, EC 3.5.4.16). Catalysed by GTP cyclohydrolase IB: roselon_03341.
  2,5-Diamino-6-(5'-triphosphoryl-3',4'-trihydroxy-2'-oxopentyl)-amino-4-oxopyrimidine => 7,8-Dihydroneopterin 3'-triphosphate. 7,8-Dihydroneopterin 3'-triphosphate + H2O <=> 2,5-Diamino-6-(5'-triphosphoryl-3',4'-trihydroxy-2'-oxopentyl)-amino-4-oxopyrimidine (R04639, EC 3.5.4.16). Catalysed by GTP cyclohydrolase IB: roselon_03341.
  7,8-Dihydroneopterin => 6-(Hydroxymethyl)-7,8-dihydropterin. 7,8-Dihydroneopterin <=> Glycolaldehyde + 6-(Hydroxymethyl)-7,8-dihydropterin (R03504, EC 4.1.2.25). Catalysed by 7,8-dihydroneopterin aldolase/epimerase/oxygenase: roselon_03409.
  6-(Hydroxymethyl)-7,8-dihydropterin => 6-Hydroxymethyl-7,8-dihydropterin diphosphate. ATP + 6-(Hydroxymethyl)-7,8-dihydropterin <=> AMP + 6-Hydroxymethyl-7,8-dihydropterin diphosphate (R03503, EC 2.7.6.3). Catalysed by 2-amino-4-hydroxy-6-hydroxymethyldihydropteridine diphosphokinase: roselon_01495.
  6-(Hydroxymethyl)-7,8-dihydropterin => Dihydropteroate. 6-(Hydroxymethyl)-7,8-dihydropterin + 4-Aminobenzoate <=> Dihydropteroate + H2O (R03066, EC 2.5.1.15). Catalysed by dihydropteroate synthase: roselon_03407.
  6-Hydroxymethyl-7,8-dihydropterin diphosphate => Dihydropteroate. 6-Hydroxymethyl-7,8-dihydropterin diphosphate + 4-Aminobenzoate <=> Diphosphate + Dihydropteroate (R03067, EC 2.5.1.15). Catalysed by dihydropteroate synthase: roselon_03407.
  GTP => 2,5-Diamino-6-(5-phospho-D-ribosylamino)pyrimidin-4(3H)-one. GTP + 4 H2O <=> Formate + 2,5-Diamino-6-(5-phospho-D-ribosylamino)pyrimidin-4(3H)-one + 2 Orthophosphate (R00425, EC 3.5.4.25). Catalysed by GTP cyclohydrolase II: roselon_00847.
  7,8-Dihydroneopterin => 7,8-Dihydroxanthopterin. 7,8-Dihydroneopterin + Oxygen <=> 7,8-Dihydroxanthopterin + Formate + Glycolaldehyde (R11037, EC 1.13.11.81). Catalysed by 7,8-dihydroneopterin aldolase/epimerase/oxygenase: roselon_03409.
  7,8-Dihydroneopterin <=> 7,8-Dihydromonapterin (R11073, EC 5.1.99.8). Catalysed by 7,8-dihydroneopterin aldolase/epimerase/oxygenase: roselon_03409.
  4a-Hydroxytetrahydrobiopterin => Dihydrobiopterin. 4a-Hydroxytetrahydrobiopterin <=> Dihydrobiopterin + H2O (R04734, EC 4.2.1.96). Catalysed by 4a-hydroxytetrahydrobiopterin dehydratase: roselon_01413.
  Molybdoenzyme molybdenum cofactor => Cytidylyl molybdenum cofactor. Molybdoenzyme molybdenum cofactor + CTP <=> Cytidylyl molybdenum cofactor + Diphosphate (R11582, EC 2.7.7.76). Catalysed by molybdenum cofactor cytidylyltransferase: roselon_02665, roselon_02523.

The pathway described above: Folate biosynthesis - Roseicyclus elongatus
KEGG pathway red00790
Class: Metabolism > Metabolism of cofactors and vitamins

## Modules complete in this genome
  Molybdenum cofactor biosynthesis, GTP => molybdenum cofactor (M00880)
